# beta-Lactam resistance - Curtobacterium flaccumfaciens pv. flaccumfaciens P990
KEGG pathway cqf01501
Organism: Curtobacterium flaccumfaciens pv. flaccumfaciens P990 (Prokaryotes > Bacteria > Actinomycetota > Curtobacterium)
Derived from the reference map by orthology, which does not show that the pathway is active here.
Class: Human Diseases > Drug resistance: antimicrobial

## Interactions and regulation (reference wiring, genes placed by orthology)
* Key: -> activation, -| inhibition, => induced expression, =| repressed expression, --- binding, -+- dissociation, ..> indirect effect, -/- lost interaction, ... state change.
* bla/GBG65_07330 [penP] -| beta-Lactam antibiotics
* beta-Lactam antibiotics -| GBG65_17625 [ftsI]
* beta-Lactam antibiotics -> GBG65_11435 [oppA] group (GBG65_11435 [oppA], GBG65_12270 [oppA], GBG65_11440 [oppB], GBG65_12280 [oppB], GBG65_11445 [oppC], GBG65_11450 [oppF]) (indirect effect)

## Genes
* GBG65_11435: ABC transporter substrate-binding protein [K15580]
* GBG65_12270: ABC transporter substrate-binding protein [K15580]
* GBG65_11440: ABC transporter permease [K15581]
* GBG65_12280: ABC transporter permease [K15581]
* GBG65_11445: ABC transporter permease [K15582]
* GBG65_11450: ABC transporter ATP-binding protein [K10823]
* bla (GBG65_02635): class A beta-lactamase [K17836; EC 3.5.2.6]
* GBG65_07330: serine hydrolase [K17836; EC 3.5.2.6]
* GBG65_17625: penicillin-binding protein 2 [K03587; EC 3.4.16.4]
